Pathway: Phosphonate and phosphinate metabolism - Jeongeupia sp. HS-3
KEGG pathway jes00440
Organism: Jeongeupia sp. HS-3 (Prokaryotes > Bacteria > Betaproteobacteria > Jeongeupia)
Projected from a reference pathway through KEGG orthologs, so not all of it need apply to this organism.
Class: Metabolism > Metabolism of other amino acids

Natural products containing carbon-phosphorous bonds, so-called C-P compounds, are derivatives of phosphonate and phosphinate with substitution of alkyl group for hydrogen of phosphorus-hydrogen bonds. C-P compounds have been found in many organisms, but only protists and bacteria, mostly Actinobacteria, have biosynthetic capacity. A common reaction in the biosynthetic pathway is C-P bond forming reaction from phosphoenolpyruvate (PEP) to phosphonopyruvate (PnPy) catalyzed by PEP phosphomutase. 2-Aminoethylphosphonate (AEP) is the most abundant C-P compound in the natural world. AEP derivatives include phosphonoprotein, phosphonoglycan, and phosphonolipid. Other known C-P compounds are bioactive substances used in medicine (antibiotics) and agriculture (herbicide) such as fosfomycin, FR-33289, rhizocticin, and bialaphos.

Reactions
Phosphonoacetaldehyde => Acetaldehyde. Phosphonoacetaldehyde + H2O <=> Acetaldehyde + Orthophosphate (R00747, EC 3.11.1.1). Catalysed by phosphonoacetaldehyde hydrolase: phnX (JHS3_06440).
alpha-D-Ribose 1,2-cyclic phosphate 5-phosphate => D-Ribose 1,5-bisphosphate. alpha-D-Ribose 1,2-cyclic phosphate 5-phosphate + H2O <=> D-Ribose 1,5-bisphosphate (R10205, EC 3.1.4.55). Catalysed by phosphoribosyl 1,2-cyclic phosphate phosphodiesterase: JHS3_16130.
2-Aminoethylphosphonate => Phosphonoacetaldehyde. 2-Aminoethylphosphonate + Pyruvate <=> Phosphonoacetaldehyde + L-Alanine (R04152, EC 2.6.1.37). Catalysed by 2-aminoethylphosphonate-pyruvate transaminase: phnW (JHS3_06430).
N-Monomethyl-2-aminoethylphosphonate => Phosphonoacetaldehyde. N-Monomethyl-2-aminoethylphosphonate + Oxygen + H2O <=> Phosphonoacetaldehyde + Methylamine + Hydrogen peroxide (R13384, EC 1.5.3.27). Catalysed by 2-(methylaminoethyl)phosphonate oxidase: JHS3_06450.
2-Aminoethylphosphonate => Phosphonoacetaldehyde. 2-Aminoethylphosphonate + Oxygen + H2O <=> Phosphonoacetaldehyde + Ammonia + Hydrogen peroxide (R13389, EC 1.5.3.27). Catalysed by 2-(methylaminoethyl)phosphonate oxidase: JHS3_06450.
